Pathway: Cytoskeleton in muscle cells - Strongylocentrotus purpuratus (purple sea urchin)
KEGG pathway spu04820
Organism: Strongylocentrotus purpuratus (purple sea urchin) (Eukaryotes > Animals > other Deuterostomes > Echinoderms)
Genes are placed on KEGG's reference pathway by orthology. The organism may not use every step.
Class: Cellular Processes > Cell motility

## Genes
105445661: collagen alpha-1(I) chain [K19721]
589794: collagen alpha-1(V) chain isoform X1 [K19721]
762753: collagen alpha-1(I) chain [K19721]
579258: collagen alpha-1(XXII) chain isoform X1 [K08131]
577806: thrombospondin-1 [K16857]
576669: cartilage oligomeric matrix protein isoform X1 [K04659]
577106: fibrillin-2 isoform X1 [K23342]
582487: fibrillin-2 isoform X1 [K23342]
115922489: collagen alpha-1(IV) chain-like [K06237]
COLP3alpha (373182): 3 alpha procollagen precursor [K06237]
COLP2alpha (373268): alpha-2 collagen [K06237]
COLP4alpha (373269): alpha2(IV)-like collagen precursor [K06237]
100887851: fibrillin-1 [K17307]
582612: fibulin-1 isoform X1 [K17307]
hspg2 (589644): basement membrane-specific heparan sulfate proteoglycan core protein isoform X1 [K06255]
586685: nidogen-1 [K06826]
Sdc (576447): syndecan precursor [K16336]
587274: laminin subunit alpha-2 [K05637]
itga6 (590692): integrin alpha-6 isoform X1 [K06485]
100889527: integrin alpha-V isoform X1 [K06584]
105444097: integrin alpha-PS2-like [K06584]
373206: alphaP integrin precursor [K06584]
581907: integrin alpha-8 [K06584]
583516: integrin alpha-V [K06584]
584174: integrin alpha-PS1 [K06585]
589343: integrin alpha-9 [K06585]
373364: integrin beta-C subunit precursor [K05719]
373367: integrin beta G subunit [K05719]
767502: integrin beta-1-A [K05719]
580010: LOW QUALITY PROTEIN: talin-1 [K06271]
vcl (590672): vinculin isoform X1 [K05700]
100890099: actin, cytoskeletal 3B [K05692]
115917875: actin, cytoskeletal 1A [K05692]
115919033: actin-15B-like [K05692]
115926676: actin, cytoskeletal 3B isoform X1 [K05692]
115929160: actin-15B [K05692]
CyI (373190): actin, cytoskeletal 1B [K05692]
373192: actin related protein 1 [K05692]
cyiiib (373296): actin, cytoskeletal 3B [K05692]
CyIIIa (373298): actin, cytoskeletal 3A [K05692]
581500: actin, muscle [K05692]
581650: actin-5C [K05692]
590297: actin CyI, cytoplasmic [K05692]
592018: actin, cytoplasmic [K05692]
592912: actin CyI, cytoplasmic [K05692]
593068: actin, cytoplasmic [K05692]
752782: actin-15B [K05692]
115919150: chitinase-like protein PB1E7.04c [K06265]
577422: cell wall protein DAN4 [K06265]
dag1 (581503): dystroglycan [K06265]
115917904: epsilon-sarcoglycan-like isoform X1 [K27061]
590251: epsilon-sarcoglycan isoform X1 [K27061]
sgcb (581434): beta-sarcoglycan [K12566]
589456: zeta-sarcoglycan [K12563]
100888814: sarcospan [K22194]
dmd (373242): dystrophin-like protein [K10366]
105436396: beta-2-syntrophin-like [K24064]
115917979: sodium/potassium-transporting ATPase subunit alpha-3-like isoform X1 [K01539; EC 7.2.2.13]
404637: sodium/potassium ATPase alpha subunit [K01539; EC 7.2.2.13]
579450: sodium/potassium-transporting ATPase subunit beta-1 [K01540]
sptan1 (580822): spectrin alpha chain, non-erythrocytic 1 isoform X1 [K06114]
580600: LOW QUALITY PROTEIN: spectrin beta chain [K06115]
584503: spectrin beta chain, non-erythrocytic 1 isoform X1 [K06115]
591796: spectrin beta chain, non-erythrocytic 5 [K06115]
592871: spectrin beta chain, non-erythrocytic 5 [K06115]
582554: cysteine and glycine-rich protein 1 isoform X2 [K09377]
373225: myosin-10 isoform X1 [K10352]
578241: myosin light chain 1/3, skeletal muscle isoform isoform X2 [K05738]
115922931: myosin regulatory light chain 12B-like [K12755]
576168: tropomyosin isoform X2 [K10373]
594471: tropomyosin [K10373]
587668: titin isoform X1 [K12567; EC 2.7.11.1]
590007: titin [K12567; EC 2.7.11.1]
100893866: PDZ and LIM domain protein 4 isoform X1 [K23353]
577039: F-actin-capping protein subunit alpha [K10364]
capzb (579500): F-actin-capping protein subunit beta [K10365]
585685: PDZ and LIM domain protein 7 isoform X1 [K19867]
592242: PDZ and LIM domain protein 5 isoform X1 [K19867]
581153: tropomodulin-2 [K10370]
115918224: formin-like protein 1 [K23957]
577797: formin-like protein 2 [K23957]
591753: formin-like protein 3 isoform X1 [K23957]
inf2 (579910): inverted formin-2 isoform X1 [K23958]
583322: disheveled-associated activator of morphogenesis 1-A isoform X1 [K04512]
592122: protein diaphanous homolog 2 isoform X1 [K05741]
115918697: enolase-like [K01689; EC 4.2.1.11]
579256: enolase [K01689; EC 4.2.1.11]
576280: ankyrin-3 isoform X1 [K09255]
ampd2 (587814): AMP deaminase 2 isoform X1 [K01490; EC 3.5.4.6]
105437706: nesprin-1 isoform X1 [K19326]
754884: nesprin-1 isoform X1 [K19326]
115918306: transmembrane protein 43-like [K27488]
594098: transmembrane protein 43 [K27488]
581447: delta(14)-sterol reductase TM7SF2 isoform X1 [K19532; EC 1.3.1.70]
591420: prelamin-A/C [K12641]
373247: nuclear intermediate filament protein [K07611]
